Protein modification > tyrosine sulfation > tyrosyl protein sulfotransferase
Oryza sativa Japonica Group, MapMan bin assignment (MapMan store resource 541)

Identifier: 18.6.1
Parent bin: Protein modification > tyrosine sulfation

Genes assigned to this bin (1):
- LOC9267276 (protein-tyrosine sulfotransferase)
